Gut microbiome atlas model msp_0260: Chloroalkane and chloroalkene degradation
Organism: Prevotella lascolaii (metagenomic species pangenome msp_0260)
3 reactions.
The model file names no subsystems; reactions are grouped by the subsystem or pathway that their identifiers have in BiGG, VMH, KEGG or MetaCyc, so a group may be only a fragment of its pathway.

1. rxn06926, EC 1.18.6.1
   H2O + ATP + H+ + Ethyne + Reducedferredoxin <=> ADP + Phosphate + Ethylene + Oxidizedferredoxin  (cytosol)

2. trans-3-Chloro-2-propene-1-ol:NAD+ oxidoreductase (rxn14054), EC 1.1.1.1
   NAD + trans-3-Chloro-2-propene-1-ol <=> NADH + H+ + 3-Chloroallyl aldehyde  (cytosol)

3. cis-3-Chloro-2-propene-1-ol:NAD+ oxidoreductase (rxn14089), EC 1.1.1.1
   NAD + cis-3-Chloro-2-propene-1-ol <=> NADH + H+ + cis-3-Chloroallyl aldehyde  (cytosol)